Pathway: Amyotrophic lateral sclerosis - Panthera leo (lion)
KEGG pathway plez05014
Organism: Panthera leo (lion) (Eukaryotes > Animals > Mammals > Carnivora)
Projected from a reference pathway through KEGG orthologs, so not all of it need apply to this organism.
Class: Human Diseases > Neurodegenerative disease

## Interactions and regulation (reference wiring, genes placed by orthology)
APAF1 activates CASP9.
CASP9 activates CASP3.
TARDBP inhibits ND1 group (ND1, ND3, ND4, ND4L, ND5, ND6, NDUFV1, NDUFV2, NDUFV3, NDUFA2, NDUFA3, COXFA4, COXFA4L2, NDUFA5, NDUFA6, NDUFA7, NDUFA8, NDUFA9, NDUFA10, NDUFAB1, NDUFA11, NDUFA12, NDUFA13, NDUFB1, NDUFB2, NDUFB3, NDUFB4, NDUFB5, NDUFB6, NDUFB7, NDUFB8, NDUFB9, NDUFB10, NDUFS1, NDUFS2, NDUFS3, NDUFS4, NDUFS5, NDUFS6, NDUFS7, NDUFS8, NDUFC1, NDUFC2, 122221478 [NDUFA3], 122221215 [NDUFA4], 122225889 [NDUFAB1], 122202618 [NDUFA12], 122216995 [NDUFB4], 122215264 [NDUFS8], 122213171 [NDUFC2]).
BCL2L1 has lost its interaction with 122223645 [CYC]/122224333 [CYC].
122223645 [CYC]/122224333 [CYC] activates CASP9.
BAX indirectly activates 122223645 [CYC]/122224333 [CYC].
BAD indirectly activates 122223645 [CYC]/122224333 [CYC].
BCL2 binds SOD1/122230344 [SOD1].
SOD1/122230344 [SOD1] activates Superoxide/Hydrogen peroxide/Peroxynitrite.
SOD1/122230344 [SOD1] inhibits BCL2, TOMM40/TOMM40L and VDAC1/122200191 [VDAC1].
SOD1/122230344 [SOD1] indirectly inhibits SDHA group (SDHA, SDHB, SDHC, SDHD) and COX3 group (COX3, COX1, 122215015 [COX5B], 122198557 [COX6A], 122203427 [COX6A], 122209980 [COX6A], 122210624 [COX6C], 122218268 [COX7B], 122200966 [COX7C], 122199780 [COX8]).
Superoxide/Hydrogen peroxide/Peroxynitrite inhibits SLC1A2.
BCL2 has lost its interaction with 122223645 [CYC]/122224333 [CYC].
ALS2 binds RAC1.
ALS2 has lost its interaction with RAB5A.
NOS2 activates Nitric oxide.
PINK1 activates PRKN.
The complex of TBK1 + TANK activates SMCR8 by phosphorylation.
The complex of TBK1 + TANK has lost its interaction with OPTN and SQSTM1.
SQSTM1 has lost its interaction with MAP1LC3B group (MAP1LC3B, MAP1LC3C, MAP1LC3A, 122211796 [MAP1LC], 122221701 [MAP1LC]).
OPTN has lost its interaction with MAP1LC3B group.
MTOR inhibits the complex of ULK1/ULK2 + ATG13 + RB1CC1 + ATG101 by phosphorylation.
The complex of C9orf72 + WDR41 + SMCR8 activates RAB8A.
RAB1A has lost its interaction with C9orf72.
C9orf72 has lost its interaction with the complex of ULK1/ULK2 + ATG13 + RB1CC1 + ATG101.
ATG2A/ATG2B binds WIPI1/WIPI2.
SOD1/122230344 [SOD1] inhibits the complex of PSMA6 group (PSMA6, PSMA2, PSMA4, PSMA8, PSMA7, PSMA5, PSMA1, PSMA3, PSMB6, PSMB7, PSMB3, PSMB2, PSMB5, PSMB1, PSMB4) + PSMC2 group (PSMC2, PSMC1, PSMC4, PSMC6, PSMC3, PSMC5, PSMD2, PSMD1, PSMD3, PSMD9, PSMD12, PSMD11, PSMD6, PSMD7, PSMD13, PSMD4, PSMD14, PSMD8, ADRM1, 122219085 [PSMC1], 122220706 [SHFM1]) by phosphorylation.
SOD1/122230344 [SOD1] has lost its interaction with PPP3CC group (PPP3CC, PPP3CA, PPP3R2, PPP3R1).
SOD1/122230344 [SOD1] inhibits DERL1.
PPP3CC group has lost its interaction with TARDBP.
TARDBP indirectly inhibits the complex of PSMA6 group + PSMC2 group.
The complex of ULK1/ULK2 + ATG13 + ATG101 activates the complex of BECN1/BECN2 + PIK3R4 + NRBF2 + PIK3C3 + ATG14 by phosphorylation.
The complex of BECN1/BECN2 + PIK3R4 + NRBF2 + PIK3C3 + ATG14 activates 1-Phosphatidyl-1D-myo-inositol 3-phosphate.
1-Phosphatidyl-1D-myo-inositol 3-phosphate activates WIPI1/WIPI2.
NCBP1 binds RNA.
NXF1 binds RNA.
ALYREF binds RNA.
NXT1 binds RNA.
SRSF3/SRSF7 binds RNA.
PRKN activates TARDBP by ubiquitination.
TARDBP has lost its interaction with RNA.
FUS has lost its interaction with RNA.
ATXN2/ATXN2L has lost its interaction with RNA.
HNRNPA1 group (HNRNPA1, HNRNPA3, HNRNPA2B1, 122220548 [HNRNPA1_3], 122221615 [HNRNPA1_3]) has lost its interaction with RNA.
L-Glutamate activates GRIA1 group (GRIA1, GRIA2, GRIN1, GRIN2A, GRIN2B, GRIN2C, GRIN2D).
SOD1/122230344 [SOD1] inhibits HSPA5 by phosphorylation.
HSPA5 inhibits ATF6, ERN1 and EIF2AK3 by phosphorylation.
ERN1 activates XBP1 and TRAF2.
TRAF2 activates MAP3K5 and 122200885 [CASP12].
ATF6 induces expression of DDIT3.
EIF2AK3 activates EIF2S1.
EIF2S1 activates ATF4.
ATF4 induces expression of DDIT3.
CHCHD10 has lost its interaction with TARDBP.
VAPB inhibits ATF6 by phosphorylation.
TNF activates TNFRSF1A/TNFRSF1B.
TNFRSF1A/TNFRSF1B activates DAXX.
DAXX activates MAP3K5.
MAP3K5 activates MAP2K3 and MAP2K6 by phosphorylation.
MAP2K6 activates MAPK14 group (MAPK14, MAPK13, MAPK12, MAPK11) by phosphorylation.
MAPK14 group phosphorylates NEFL, NEFM and NEFH.
NEFH inhibits KIF5B group (KIF5B, KIF5A, KIF5C, KLC2, KLC3, KLC4, KLC1).
NEFM inhibits KIF5B group.
NEFL inhibits KIF5B group.
MAP2K3 activates MAPK14 group by phosphorylation.
NOS1 activates Nitric oxide.
NRG2/NRG3/NRG4 has lost its interaction with ERBB4.
Copper activates SOD1/122230344 [SOD1].
SOD1/122230344 [SOD1] activates Hydrogen peroxide.
GPX1 group (GPX1, GPX6, GPX5, GPX8, GPX2, GPX3, GPX7) activates H2O.
CAT activates H2O.
SOD1/122230344 [SOD1] activates Hydroxyl radical.
Hydroxyl radical inhibits NEFL, NEFM and NEFH.
SOD1/122230344 [SOD1] inhibits NEFL.
PRPH binds NEFL, NEFM and NEFH.
SOD1/122230344 [SOD1] inhibits the complex of HAP1 + DCTN1 group (DCTN1, DCTN2, DCTN3, DCTN4, DCTN5, DCTN6, ACTR1A, ACTR1B, ACTR10) + DNAH10 group (DNAH10, DNAH2, DNAH17, DNAH9, DNAH11, DNAH3, DNAH14, DNAH1, DNAH12, DNAH6, DNAH8, DNAH7, DNAH5, DNALI1, DNAI1, DNAI2, DNAL1, DNAL4).

## Genes
SDHA (122228775): succinate dehydrogenase (ubiquinone) flavoprotein subunit [K00234; EC 1.3.5.1]
SDHB (122227145): succinate dehydrogenase (ubiquinone) iron-sulfur subunit [K00235; EC 1.3.5.1]
SDHC (122211407): succinate dehydrogenase (ubiquinone) cytochrome b560 subunit [K00236]
SDHD (122199192): succinate dehydrogenase (ubiquinone) membrane anchor subunit [K00237]
122208460: ubiquinol-cytochrome c reductase iron-sulfur subunit [K00411; EC 7.1.1.8]
CYTB (26129539): ubiquinol-cytochrome c reductase cytochrome b subunit [K00412]
122210977: ubiquinol-cytochrome c reductase cytochrome c1 subunit [K00413]
122214305: ubiquinol-cytochrome c reductase core subunit 1 [K00414]
122210107: ubiquinol-cytochrome c reductase core subunit 2 [K00415]
122226951: ubiquinol-cytochrome c reductase subunit 6 [K00416]
122217649: ubiquinol-cytochrome c reductase subunit 8 [K00418]
122203701: ubiquinol-cytochrome c reductase subunit 9 [K00419]
GPX1 (122214340): glutathione peroxidase [K00432; EC 1.11.1.9]
GPX6 (122219387): glutathione peroxidase [K00432; EC 1.11.1.9]
GPX5 (122219397): glutathione peroxidase [K00432; EC 1.11.1.9]
GPX8 (122219910): glutathione peroxidase [K00432; EC 1.11.1.9]
GPX2 (122222831): glutathione peroxidase [K00432; EC 1.11.1.9]
GPX3 (122226158): glutathione peroxidase [K00432; EC 1.11.1.9]
GPX7 (122227099): glutathione peroxidase [K00432; EC 1.11.1.9]
PIK3C3 (122204111): phosphatidylinositol 3-kinase [K00914; EC 2.7.1.137]
APAF1 (122224972): apoptotic protease-activating factor [K02084]
ATP8 (26129533): F-type H+-transporting ATPase subunit 8 [K02125]
ATP6 (26129509): F-type H+-transporting ATPase subunit a [K02126]
ATP5PB (122228381): F-type H+-transporting ATPase subunit b [K02127]
ATP5PF (122229625): F-type H+-transporting ATPase subunit 6 [K02131]
ATP5F1A (122203457): F-type H+-transporting ATPase subunit alpha [K02132]
ATP5F1B (122224710): F-type H+-transporting ATPase subunit beta [K02133; EC 7.1.2.2]
ATP5F1D (122213260): F-type H+-transporting ATPase subunit delta [K02134]
ATP5F1C (122223844): F-type H+-transporting ATPase subunit gamma [K02136]
ATP5PO (122198435): F-type H+-transporting ATPase subunit O [K02137]
ATP5PD (122206456): F-type H+-transporting ATPase subunit d [K02138]
BAD (122200085): Bcl-2-antagonist of cell death [K02158]
BAX (122207795): apoptosis regulator BAX [K02159]
BCL2 (122203672): apoptosis regulator Bcl-2 [K02161]
CASP3 (122217378): caspase 3 [K02187; EC 3.4.22.56]
COX1 (26129530): cytochrome c oxidase subunit 1 [K02256; EC 7.1.1.9]
COX3 (26129510): cytochrome c oxidase subunit 3 [K02262]
122215015: cytochrome c oxidase subunit 5b [K02265]
122198557: cytochrome c oxidase subunit 6A1, mitochondrial-like [K02266]
122203427: cytochrome c oxidase subunit 6A1, mitochondrial [K02266]
122209980: cytochrome c oxidase subunit 6A2, mitochondrial [K02266]
122210624: cytochrome c oxidase subunit 6c [K02268]
122218268: cytochrome c oxidase subunit 7b [K02271]
122200966: cytochrome c oxidase subunit 7c [K02272]
122199780: cytochrome c oxidase subunit 8 [K02273]
DAXX (122219765): death-associated protein 6 [K02308]
PSMA1 (122200719): 20S proteasome subunit alpha 6 [K02725; EC 3.4.25.1]
PSMA2 (122205734): 20S proteasome subunit alpha 2 [K02726; EC 3.4.25.1]
PSMA3 (122222765): 20S proteasome subunit alpha 7 [K02727; EC 3.4.25.1]
PSMA4 (122221485): 20S proteasome subunit alpha 3 [K02728; EC 3.4.25.1]
PSMA5 (122228281): 20S proteasome subunit alpha 5 [K02729; EC 3.4.25.1]
PSMA6 (122222463): 20S proteasome subunit alpha 1 [K02730; EC 3.4.25.1]
PSMA8 (122203995): 20S proteasome subunit alpha 4 [K02731; EC 3.4.25.1]
PSMA7 (122215335): 20S proteasome subunit alpha 4 [K02731; EC 3.4.25.1]
PSMB1 (122220622): 20S proteasome subunit beta 6 [K02732; EC 3.4.25.1]
PSMB2 (122227704): 20S proteasome subunit beta 4 [K02734; EC 3.4.25.1]
PSMB3 (122206424): 20S proteasome subunit beta 3 [K02735; EC 3.4.25.1]
PSMB4 (122227386): 20S proteasome subunit beta 7 [K02736; EC 3.4.25.1]
PSMB5 (122222339): 20S proteasome subunit beta 5 [K02737; EC 3.4.25.1]
PSMB6 (122206345): 20S proteasome subunit beta 1 [K02738; EC 3.4.25.1]
PSMB7 (122204914): 20S proteasome subunit beta 2 [K02739; EC 3.4.25.1]
PSMD2 (122230161): 26S proteasome regulatory subunit N1 [K03028]
PSMD4 (122228705): 26S proteasome regulatory subunit N10 [K03029]
PSMD14 (122226173): 26S proteasome regulatory subunit N11 [K03030]
PSMD8 (122208425): 26S proteasome regulatory subunit N12 [K03031]
PSMD1 (122226758): 26S proteasome regulatory subunit N2 [K03032]
PSMD3 (122205820): 26S proteasome regulatory subunit N3 [K03033]
PSMD12 (122206293): 26S proteasome regulatory subunit N5 [K03035]
PSMD11 (122206817): 26S proteasome regulatory subunit N6 [K03036]
PSMD6 (122214526): 26S proteasome regulatory subunit N7 [K03037]
PSMD7 (122208458): 26S proteasome regulatory subunit N8 [K03038]
PSMD13 (122199282): 26S proteasome regulatory subunit N9 [K03039]
PSMC2 (122206620): 26S proteasome regulatory subunit T1 [K03061]
122219085: 26S proteasome regulatory subunit T2 [K03062]
PSMC1 (122223047): 26S proteasome regulatory subunit T2 [K03062]
PSMC4 (122208588): 26S proteasome regulatory subunit T3 [K03063]
PSMC6 (122222709): 26S proteasome regulatory subunit T4 [K03064]
PSMC3 (122200768): 26S proteasome regulatory subunit T5 [K03065]
PSMC5 (122206777): 26S proteasome regulatory subunit T6 [K03066]
TNF (122219685): tumor necrosis factor superfamily, member 2 [K03156]
TNFRSF1A (122224142): tumor necrosis factor receptor superfamily member 1A [K03158]
TRAF2 (122204872): TNF receptor-associated factor 2 [K03173; EC 2.3.2.27]
EIF2S1 (122222846): translation initiation factor 2 subunit 1 [K03237]
CAT (122199436): catalase [K03781; EC 1.11.1.6]
ND1 (26129522): NADH-ubiquinone oxidoreductase chain 1 [K03878; EC 7.1.1.2]
ND3 (26129534): NADH-ubiquinone oxidoreductase chain 3 [K03880; EC 7.1.1.2]
ND4 (26129513): NADH-ubiquinone oxidoreductase chain 4 [K03881; EC 7.1.1.2]
ND4L (26129535): NADH-ubiquinone oxidoreductase chain 4L [K03882; EC 7.1.1.2]
ND5 (26129538): NADH-ubiquinone oxidoreductase chain 5 [K03883; EC 7.1.1.2]
ND6 (26129515): NADH-ubiquinone oxidoreductase chain 6 [K03884; EC 7.1.1.2]
NDUFS1 (122226538): NADH dehydrogenase (ubiquinone) Fe-S protein 1 [K03934; EC 7.1.1.2]
NDUFS2 (122211644): NADH dehydrogenase (ubiquinone) Fe-S protein 2 [K03935; EC 7.1.1.2]
NDUFS3 (122199544): NADH dehydrogenase (ubiquinone) Fe-S protein 3 [K03936; EC 7.1.1.2]
NDUFS4 (122226593): NADH dehydrogenase (ubiquinone) Fe-S protein 4 [K03937]
NDUFS5 (122226825): NADH dehydrogenase (ubiquinone) Fe-S protein 5 [K03938]
NDUFS6 (122228551): NADH dehydrogenase (ubiquinone) Fe-S protein 6 [K03939]
NDUFS7 (122213696): NADH dehydrogenase (ubiquinone) Fe-S protein 7 [K03940; EC 7.1.1.2]
NDUFS8 (122199612): NADH dehydrogenase (ubiquinone) Fe-S protein 8 [K03941; EC 7.1.1.2]
122215264: NADH dehydrogenase (ubiquinone) Fe-S protein 8 [K03941; EC 7.1.1.2]
NDUFV1 (122200839): NADH dehydrogenase (ubiquinone) flavoprotein 1 [K03942; EC 7.1.1.2]
NDUFV2 (122204249): NADH dehydrogenase (ubiquinone) flavoprotein 2 [K03943; EC 7.1.1.2]
NDUFV3 (122230325): NADH dehydrogenase (ubiquinone) flavoprotein 3 [K03944]
NDUFA2 (122218920): NADH dehydrogenase (ubiquinone) 1 alpha subcomplex subunit 2 [K03946]
NDUFA3 (122208160): NADH dehydrogenase (ubiquinone) 1 alpha subcomplex subunit 3 [K03947]
122221478: NADH dehydrogenase (ubiquinone) 1 alpha subcomplex subunit 3 [K03947]
COXFA4 (122208150): NADH dehydrogenase (ubiquinone) 1 alpha subcomplex subunit 4 [K03948]
122221215: NADH dehydrogenase (ubiquinone) 1 alpha subcomplex subunit 4 [K03948]
COXFA4L2 (122224729): NADH dehydrogenase (ubiquinone) 1 alpha subcomplex subunit 4 [K03948]
NDUFA5 (122210627): NADH dehydrogenase (ubiquinone) 1 alpha subcomplex subunit 5 [K03949]
NDUFA6 (122225206): NADH dehydrogenase (ubiquinone) 1 alpha subcomplex subunit 6 [K03950]
NDUFA7 (122213870): NADH dehydrogenase (ubiquinone) 1 alpha subcomplex subunit 7 [K03951]
NDUFA8 (122205083): NADH dehydrogenase (ubiquinone) 1 alpha subcomplex subunit 8 [K03952]
NDUFA9 (122224130): NADH dehydrogenase (ubiquinone) 1 alpha subcomplex subunit 9 [K03953]
NDUFA10 (122226864): NADH dehydrogenase (ubiquinone) 1 alpha subcomplex subunit 10 [K03954]
NDUFAB1 (122210054): NADH dehydrogenase (ubiquinone) 1 alpha/beta subcomplex 1, acyl-carrier protein [K03955]
122225889: NADH dehydrogenase (ubiquinone) 1 alpha/beta subcomplex 1, acyl-carrier protein [K03955]
NDUFA11 (122213819): NADH dehydrogenase (ubiquinone) 1 alpha subcomplex subunit 11 [K03956]
NDUFB1 (122223067): NADH dehydrogenase (ubiquinone) 1 beta subcomplex subunit 1 [K03957]
NDUFB2 (122212667): NADH dehydrogenase (ubiquinone) 1 beta subcomplex subunit 2 [K03958]
NDUFB3 (122226479): NADH dehydrogenase (ubiquinone) 1 beta subcomplex subunit 3 [K03959]
122216995: NADH dehydrogenase (ubiquinone) 1 beta subcomplex subunit 4 [K03960]
NDUFB4 (122230253): NADH dehydrogenase (ubiquinone) 1 beta subcomplex subunit 4 [K03960]
NDUFB5 (122229611): NADH dehydrogenase (ubiquinone) 1 beta subcomplex subunit 5 [K03961]
NDUFB6 (122205242): NADH dehydrogenase (ubiquinone) 1 beta subcomplex subunit 6 [K03962]
NDUFB7 (122214066): NADH dehydrogenase (ubiquinone) 1 beta subcomplex subunit 7 [K03963]
NDUFB8 (122202599): NADH dehydrogenase (ubiquinone) 1 beta subcomplex subunit 8 [K03964]
NDUFB9 (122211034): NADH dehydrogenase (ubiquinone) 1 beta subcomplex subunit 9 [K03965]
NDUFB10 (122209581): NADH dehydrogenase (ubiquinone) 1 beta subcomplex subunit 10 [K03966]
NDUFC1 (122217851): NADH dehydrogenase (ubiquinone) 1 subunit C1 [K03967]
NDUFC2 (122200774): NADH dehydrogenase (ubiquinone) 1 subunit C2 [K03968]
122213171: NADH dehydrogenase (ubiquinone) 1 subunit C2 [K03968]
PPP3CC (122217532): serine/threonine-protein phosphatase 2B catalytic subunit [K04348; EC 3.1.3.16]
PPP3CA (122218010): serine/threonine-protein phosphatase 2B catalytic subunit [K04348; EC 3.1.3.16]
ATF4 (122225150): cyclic AMP-dependent transcription factor ATF-4 [K04374]
RAC1 (122210076): Ras-related C3 botulinum toxin substrate 1 [K04392]
CASP9 (122227112): caspase 9 [K04399; EC 3.4.22.62]
MAP3K5 (122220413): mitogen-activated protein kinase kinase kinase 5 [K04426; EC 2.7.11.25]
MAP2K3 (122206095): mitogen-activated protein kinase kinase 3 [K04432; EC 2.7.12.2]
MAP2K6 (122206178): mitogen-activated protein kinase kinase 6 [K04433; EC 2.7.12.2]
MAPK14 (122219824): p38 MAP kinase [K04441; EC 2.7.11.24]
MAPK13 (122219827): p38 MAP kinase [K04441; EC 2.7.11.24]
MAPK12 (122225290): p38 MAP kinase [K04441; EC 2.7.11.24]
MAPK11 (122225291): p38 MAP kinase [K04441; EC 2.7.11.24]
TP53 (122206426): tumor protein p53 [K04451]
DDIT3 (122224739): DNA damage-inducible transcript 3 [K04452]
122201008: ubiquilin [K04523]
UBQLN1 (122205616): ubiquilin [K04523]
UBQLN4 (122212309): ubiquilin [K04523]
PRKN (122220575): parkin [K04556; EC 2.3.2.31]
SOD1 (122198776): superoxide dismutase, Cu-Zn family [K04565; EC 1.15.1.1]
122230344: superoxide dismutase, Cu-Zn family [K04565; EC 1.15.1.1]
CCS (122199775): copper chaperone for superoxide dismutase [K04569]
BCL2L1 (122215688): Bcl-2-like 1 (apoptosis regulator Bcl-X) [K04570]
NEFL (122217509): (RefSeq) neurofilament light polypeptide [K04572]
NEFM (122216874): (RefSeq) neurofilament medium polypeptide isoform X1 [K04573]
NEFH (122204214): (RefSeq) neurofilament heavy polypeptide [K04574]
ALS2 (122226497): amyotrophic lateral sclerosis 2 protein [K04575]
HAP1 (122205876): huntingtin-associated protein 1 [K04647]
DCTN1 (122216219): (RefSeq) dynactin subunit 1 isoform X1 [K04648]
BID (122224056): BH3 interacting domain death agonist [K04726]
122200885: caspase 12 [K04741; EC 3.4.22.-]
ITPR3 (122219786): inositol 1,4,5-triphosphate receptor type 3 [K04960]
ERBB4 (122226074): receptor tyrosine-protein kinase erbB-4 [K05085; EC 2.7.10.1]
TNFRSF1B (122226276): tumor necrosis factor receptor superfamily member 1B [K05141]
GRIA1 (122201657): glutamate receptor 1 [K05197]
GRIA2 (122216951): glutamate receptor 2 [K05198]
GRIN1 (122205317): glutamate receptor ionotropic, NMDA 1 [K05208]
GRIN2A (122209435): glutamate receptor ionotropic, NMDA 2A [K05209]
GRIN2B (122224274): glutamate receptor ionotropic, NMDA 2B [K05210]
GRIN2C (122206258): glutamate receptor ionotropic, NMDA 2C [K05211]
GRIN2D (122208771): glutamate receptor ionotropic, NMDA 2D [K05212]
TBK1 (122224782): TANK-binding kinase 1 [K05410; EC 2.7.11.10]
NRG2 (122218589): neuregulin 2 [K05456]
NRG3 (122202406): neuregulin 3 [K05457]
NRG4 (122222518): neuregulin 4 [K05458]
SLC1A2 (122199623): solute carrier family 1 (glial high affinity glutamate transporter), member 2 [K05613]
PINK1 (122226268): PTEN induced putative kinase 1 [K05688; EC 2.7.11.1]
ACTG1 (122206094): (RefSeq) actin, cytoplasmic 2 [K05692]
ACTB (122209443): (RefSeq) actin, cytoplasmic 1 [K05692]
PFN3 (122201259): (RefSeq) profilin-3 [K05759]
PFN1 (122206093): (RefSeq) profilin-1 [K05759]
PFN4 (122216562): (RefSeq) profilin-4 [K05759]
PFN2 (122229867): (RefSeq) profilin-2 isoform X1 [K05759]
122200191: voltage-dependent anion channel protein 1 [K05862]
VDAC1 (122217699): voltage-dependent anion channel protein 1 [K05862]
PPP3R2 (122204793): serine/threonine-protein phosphatase 2B regulatory subunit [K06268]
PPP3R1 (122216141): serine/threonine-protein phosphatase 2B regulatory subunit [K06268]
ADRM1 (122215329): 26S proteasome regulatory subunit N13 [K06691]
PSMD9 (122203858): 26S proteasome regulatory subunit N4 [K06693]
MTOR (122228743): serine/threonine-protein kinase mTOR [K07203; EC 2.7.11.1]
122203239: tubulin alpha-3 chain [K07374]
122203374: tubulin alpha-3 chain [K07374]
122212069: tubulin alpha-8 chain [K07374]
122222973: tubulin alpha-1A chain-like [K07374]
TUBAL3 (122223820): (RefSeq) tubulin alpha chain-like 3 isoform X1 [K07374]
TUBA8 (122224053): (RefSeq) tubulin alpha-8 chain [K07374]
TUBA1B (122224506): (RefSeq) tubulin alpha-1B chain [K07374]
TUBA1A (122224507): (RefSeq) tubulin alpha-1A chain [K07374]
122224508: LOW QUALITY PROTEIN: tubulin alpha-1C chain-like [K07374]
122226664: tubulin alpha-4A chain isoform X1 [K07374]
TUBB6 (122203318): (RefSeq) tubulin beta-6 chain isoform X1 [K07375]
TUBB4B (122204656): (RefSeq) tubulin beta-4B chain [K07375]
122207771: uncharacterized protein LOC122207771 [K07375]
TUBB4A (122213844): (RefSeq) tubulin beta-4A chain [K07375]
TUBB1 (122215352): (RefSeq) tubulin beta-1 chain [K07375]
TUBB2B (122219616): (RefSeq) tubulin beta-2B chain [K07375]
122219617: tubulin beta-2A chain [K07375]
TUBB (122219655): (RefSeq) tubulin beta chain [K07375]
PRPH (122224510): (RefSeq) peripherin isoform X1 [K07607]
RAB1A (122216123): Ras-related protein Rab-1A [K07874]
RAB5A (122198735): Ras-related protein Rab-5A [K07887]
RAB8A (122214108): Ras-related protein Rab-8A [K07901]
ULK2 (122207282): serine/threonine-protein kinase ULK2 [K08269; EC 2.7.11.1]
ATG13 (122200962): autophagy-related protein 13 [K08331]
PIK3R4 (122229406): phosphoinositide-3-kinase, regulatory subunit 4 [K08333; EC 2.7.11.1]
BECN1 (122206320): beclin [K08334]
BECN2 (122212454): beclin [K08334]
122223645: cytochrome c-like [K08738]
122224333: cytochrome c-like [K08738]
ERN1 (122207065): serine/threonine-protein kinase/endoribonuclease IRE1 [K08852; EC 2.7.11.1, 3.1.26.-]
EIF2AK3 (122216307): eukaryotic translation initiation factor 2-alpha kinase 3 [K08860; EC 2.7.11.1]
XBP1 (122203815): X box-binding protein 1 [K09027]
ATF6 (122211510): cyclic AMP-dependent transcription factor ATF-6 alpha [K09054]
TPR (122212275): nucleoprotein TPR [K09291]
HSPA5 (122204383): endoplasmic reticulum chaperone BiP [K09490; EC 5.6.1.10]
KIF5B (122224027): (RefSeq) kinesin-1 heavy chain [K10396; EC 5.6.1.3]
KIF5A (122224740): (RefSeq) kinesin heavy chain isoform X1 [K10396; EC 5.6.1.3]
KIF5C (122226106): (RefSeq) kinesin heavy chain isoform X1 [K10396; EC 5.6.1.3]
KLC2 (122200296): (RefSeq) kinesin light chain 2 isoform X1 [K10407]
KLC3 (122208349): (RefSeq) kinesin light chain 3 [K10407]
KLC4 (122219935): (RefSeq) kinesin light chain 4 [K10407]
KLC1 (122223177): (RefSeq) kinesin light chain 1 isoform X1 [K10407]
DNAH10 (122203041): (RefSeq) LOW QUALITY PROTEIN: dynein axonemal heavy chain 10 [K10408]
DNAH2 (122205942): (RefSeq) dynein axonemal heavy chain 2 isoform X1 [K10408]
DNAH17 (122206574): (RefSeq) LOW QUALITY PROTEIN: dynein axonemal heavy chain 17 [K10408]
DNAH9 (122207368): (RefSeq) dynein axonemal heavy chain 9 [K10408]
DNAH11 (122208608): (RefSeq) dynein axonemal heavy chain 11 isoform X1 [K10408]
DNAH3 (122209618): (RefSeq) dynein axonemal heavy chain 3 isoform X1 [K10408]
DNAH14 (122212232): (RefSeq) dynein axonemal heavy chain 14 isoform X1 [K10408]
DNAH1 (122214431): (RefSeq) dynein axonemal heavy chain 1 isoform X1 [K10408]
DNAH12 (122214487): (RefSeq) dynein axonemal heavy chain 12 isoform X1 [K10408]
DNAH6 (122216257): (RefSeq) dynein axonemal heavy chain 6 isoform X1 [K10408]
DNAH8 (122219865): (RefSeq) dynein axonemal heavy chain 8 isoform X1 [K10408]
DNAH7 (122226421): (RefSeq) dynein axonemal heavy chain 7 isoform X1 [K10408]
DNAH5 (122228143): (RefSeq) dynein axonemal heavy chain 5 [K10408]
DNAI1 (122205346): (RefSeq) dynein axonemal intermediate chain 1 [K10409]
DNALI1 (122227267): (RefSeq) axonemal dynein light intermediate polypeptide 1 [K10410]
DNAL1 (122222920): (RefSeq) dynein axonemal light chain 1 [K10411]
DNAL4 (122225136): (RefSeq) dynein axonemal light chain 4 isoform X1 [K10412]
DCTN2 (122224738): (RefSeq) dynactin subunit 2 isoform X1 [K10424]
DCTN3 (122205174): (RefSeq) dynactin subunit 3 isoform X1 [K10425]
DCTN4 (122226231): (RefSeq) dynactin subunit 4 [K10426]
DCTN5 (122209339): (RefSeq) dynactin subunit 5 isoform X1 [K10427]
DCTN6 (122217462): (RefSeq) dynactin subunit 6 isoform X1 [K10428]
MAP1LC3B (122207664): (RefSeq) microtubule-associated proteins 1A/1B light chain 3B [K10435]
122211796: microtubule-associated proteins 1A/1B light chain 3C-like [K10435]
MAP1LC3C (122211817): (RefSeq) microtubule-associated proteins 1A/1B light chain 3C [K10435]
MAP1LC3A (122215638): (RefSeq) microtubule-associated proteins 1A/1B light chain 3A [K10435]
122221701: microtubule-associated proteins 1A/1B light chain 3B-like [K10435]
SETX (122205537): ATP-dependent RNA/DNA helicase, senataxin [K10706; EC 5.6.2.5, 5.6.2.3]
VAPB (122215363): vesicle-associated membrane protein-associated protein B [K10707]
122220706: 26 proteasome complex subunit DSS1 [K10881]
DNAI2 (122206698): (RefSeq) dynein axonemal intermediate chain 2 isoform X1 [K11143]
122202618: NADH dehydrogenase (ubiquinone) 1 alpha subcomplex subunit 12 [K11352]
NDUFA12 (122224940): NADH dehydrogenase (ubiquinone) 1 alpha subcomplex subunit 12 [K11352]
NDUFA13 (122214231): NADH dehydrogenase (ubiquinone) 1 alpha subcomplex subunit 13 [K11353]
TOMM40 (122208512): mitochondrial import receptor subunit TOM40 [K11518]
TOMM40L (122212026): mitochondrial import receptor subunit TOM40 [K11518]
DERL1 (122210551): Derlin-1 [K11519]
RANBP2 (122215905): E3 SUMO-protein ligase RanBP2 [K12172; EC 2.3.2.-]
CHMP2B (122229905): charged multivesicular body protein 2B [K12192]
TANK (122226172): TRAF family member-associated NF-kappa-B activator [K12650]
122220548: heterogeneous nuclear ribonucleoprotein A3-like [K12741]
122221615: heterogeneous nuclear ribonucleoprotein A1-like isoform X1 [K12741]
HNRNPA1 (122224634): heterogeneous nuclear ribonucleoprotein A1 isoform X1 [K12741]
HNRNPA3 (122226291): heterogeneous nuclear ribonucleoprotein A3 isoform X1 [K12741]
ALYREF (122205901): THO complex subunit 4 [K12881]
NCBP1 (122205458): nuclear cap-binding protein subunit 1 isoform X1 [K12882]
SRSF3 (122219835): serine/arginine-rich splicing factor 3 [K12892]
SRSF7 (122216402): serine/arginine-rich splicing factor 7 isoform X1 [K12896]
FUS (122209731): RNA-binding protein FUS isoform X1 [K13098]
HNRNPA2B1 (122209010): (RefSeq) heterogeneous nuclear ribonucleoproteins A2/B1 isoform X1 [K13158]
MATR3 (122218295): (RefSeq) matrin-3 isoform X1 [K13213]
NOS1 (122203491): nitric-oxide synthase, brain [K13240; EC 1.14.13.39]
NOS2 (122205981): nitric-oxide synthase, inducible [K13241; EC 1.14.13.39]
VCP (122205633): transitional endoplasmic reticulum ATPase [K13525]
SEC13 (122203731): protein transport protein SEC13 [K14004]
NXF1 (122199499): nuclear RNA export factor [K14284]
NXT1 (122214981): NTF2-related export protein 1/2 [K14285]
NUP50 (122225252): nuclear pore complex protein Nup50 [K14295]
NUP153 (122219532): nuclear pore complex protein Nup153 [K14296]
NUP98 (122200114): nuclear pore complex protein Nup98-Nup96 [K14297]
RAE1 (122215370): mRNA export factor [K14298]
SEH1L (122202964): nucleoporin SEH1 [K14299]
NUP133 (122202214): nuclear pore complex protein Nup133 [K14300]
NUP107 (122224811): nuclear pore complex protein Nup107 [K14301]
NUP37 (122224999): nuclear pore complex protein Nup37 [K14302]
NUP160 (122199274): nuclear pore complex protein Nup160 [K14303]
NUP85 (122206610): nuclear pore complex protein Nup85 [K14304]
NUP43 (122220485): nuclear pore complex protein Nup43 [K14305]
NUP62 (122207691): nuclear pore complex protein Nup62 [K14306]
NUP58 (122217026): nucleoporin p58/p45 [K14307]
NUP54 (122218133): nuclear pore complex protein Nup54 [K14308]
NUP93 (122208046): nuclear pore complex protein Nup93 [K14309]
NUP205 (122212011): nuclear pore complex protein Nup205 [K14310]
NUP188 (122204434): nuclear pore complex protein Nup188 [K14311]
NUP155 (122227351): nuclear pore complex protein Nup155 [K14312]
NUP35 (122226339): nuclear pore complex protein Nup53 [K14313]
NUP210 (122204396): nuclear pore complex protein Nup210 [K14314]
NUP210L (122211898): nuclear pore complex protein Nup210 [K14314]
NDC1 (122227147): nucleoporin NDC1 [K14315]
POM121C (122209312): nuclear pore complex protein Nup121 [K14316]
POM121L2 (122219340): nuclear pore complex protein Nup121 [K14316]
NUP214 (122205277): nuclear pore complex protein Nup214 [K14317]
NUP88 (122206206): nuclear pore complex protein Nup88 [K14318]
SQSTM1 (122216153): sequestosome 1 [K14381]
ACTR1A (122202033): (RefSeq) alpha-centractin [K16575]
ACTR1B (122215970): (RefSeq) beta-centractin isoform X1 [K16575]
ACTR10 (122222764): (RefSeq) actin-related protein 10 isoform X1 [K16576]
ANG (122222274): angiogenin [K16631; EC 3.1.27.-]
ANXA7 (122202634): annexin A7/11 [K17095]
ANXA11 (122202704): annexin A7/11 [K17095]
RB1CC1 (122210814): RB1-inducible coiled-coil protein 1 [K17589]
ATG14 (122222736): beclin 1-associated autophagy-related key regulator [K17889]
ATG2A (122199634): autophagy-related protein 2 [K17906]
ATG2B (122223105): autophagy-related protein 2 [K17906]
WIPI1 (122206896): autophagy-related protein 18 [K17908]
WIPI2 (122209404): autophagy-related protein 18 [K17908]
GLE1 (122205680): nucleoporin GLE1 [K18723]
SPG11 (122222095): spatacsin [K19026]
ATG101 (122224574): autophagy-related protein 101 [K19730]
OPTN (122223869): optineurin [K19946]
SIGMAR1 (122205309): sigma non-opioid intracellular receptor [K20719]
MCU (122202115): calcium uniporter protein, mitochondrial [K20858]
NRBF2 (122201868): nuclear receptor-binding factor 2 [K21246]
ULK1 (122203899): serine/threonine-protein kinase ULK1 [K21357; EC 2.7.11.1]
CHCHD10 (122204145): coiled-coil-helix-coiled-coil-helix domain-containing protein 10 [K22759]
FIG4 (122220267): phosphatidylinositol 3,5-bisphosphate 5-phosphatase [K22913; EC 3.1.3.-]
TARDBP (122226945): TAR DNA-binding protein 43 [K23600]
C9orf72 (122204629): guanine nucleotide exchange protein C9orf72 [K23609]
WDR41 (122221920): WD repeat-containing protein 41 [K23610]
SMCR8 (122205841): guanine nucleotide exchange protein SMCR8 [K23611]
ATXN2 (122204259): ataxin-2 [K23625]
ATXN2L (122209457): ataxin-2 [K23625]
